Organism: Brachybacterium ginsengisoli. Proteins placed by automatic annotation (unreviewed entries).

Other members. Genes: CFK41_14915 (A0A291H0E6)

Pathway: phytoene biosynthesis (carotenoid biosynthesis) in Brachybacterium ginsengisoli.
